One subsystem of EMBL GEMs Caballeronia zhejiangensis OP 1, a genome-scale metabolic model of Caballeronia zhejiangensis OP 1: 3 reactions and 6 genes.
The model file names no subsystems; reactions are grouped by the subsystem or pathway that their identifiers have in BiGG, VMH, KEGG or MetaCyc, so a group may be only a fragment of its pathway.

- FAD + Glycerol 3-phosphate → Dihydroxyacetone phosphate + FADH2 in the cytosol. Glycerol-3-phosphate dehydrogenase (FAD) (EC 1.1.99.5), encoded by LDZ23_RS28315.
- Myo-Inositol + NAD+ → H+ + NADH + 2-Inosose in the cytosol. Inositol 2-dehydrogenase (EC 1.1.1.18), encoded by iolG or LDZ23_RS34300.
- Acetoacetate + Succinyl-CoA → Acetoacetyl-CoA + Succinate in the cytosol. 3-oxoacid CoA-transferase (Succinyl-CoA: acetoacetate) (EC 2.8.3.5), encoded by LDZ23_RS05255 or (LDZ23_RS05260 and LDZ23_RS05255) or (LDZ23_RS05255 and LDZ23_RS15700).

Subsystem: Central Metabolism